Organism: Fragaria vesca
Source: PlantRegMap
Method: promoter scan with the factor's binding motif, no further support

Genes with the motif in their promoter (429):
gene24802-v1.0-hybrid gene24338-v1.0-hybrid gene03414-v1.0-hybrid gene34785-v1.0-hybrid gene34677-v1.0-hybrid gene17361-v1.0-hybrid gene27784-v1.0-hybrid gene11791-v1.0-hybrid gene28384-v1.0-hybrid gene05742-v1.0-hybrid gene32081-v1.0-hybrid gene09666-v1.0-hybrid gene25052-v1.0-hybrid gene25453-v1.0-hybrid gene21161-v1.0-hybrid gene12391-v1.0-hybrid gene22609-v1.0-hybrid gene34243-v1.0-hybrid gene08678-v1.0-hybrid gene34138-v1.0-hybrid gene13135-v1.0-hybrid gene15063-v1.0-hybrid gene03368-v1.0-hybrid gene28853-v1.0-hybrid gene34288-v1.0-hybrid
gene22819-v1.0-hybrid gene09867-v1.0-hybrid gene19408-v1.0-hybrid gene29193-v1.0-hybrid gene28071-v1.0-hybrid gene12630-v1.0-hybrid gene02639-v1.0-hybrid gene25118-v1.0-hybrid gene07938-v1.0-hybrid gene09525-v1.0-hybrid gene15182-v1.0-hybrid gene17725-v1.0-hybrid gene01286-v1.0-hybrid gene14524-v1.0-hybrid gene08925-v1.0-hybrid gene32319-v1.0-hybrid gene34592-v1.0-hybrid gene13225-v1.0-hybrid gene31110-v1.0-hybrid gene35195-v1.0-hybrid gene08819-v1.0-hybrid gene34216-v1.0-hybrid gene26448-v1.0-hybrid gene03164-v1.0-hybrid gene13704-v1.0-hybrid
gene22529-v1.0-hybrid gene21517-v1.0-hybrid gene35198-v1.0-hybrid gene16490-v1.0-hybrid gene02610-v1.0-hybrid gene27930-v1.0-hybrid gene16218-v1.0-hybrid gene34655-v1.0-hybrid gene31736-v1.0-hybrid gene18264-v1.0-hybrid gene17308-v1.0-hybrid gene34697-v1.0-hybrid gene17309-v1.0-hybrid gene03373-v1.0-hybrid gene31496-v1.0-hybrid gene21377-v1.0-hybrid gene14109-v1.0-hybrid gene07540-v1.0-hybrid gene06465-v1.0-hybrid gene09794-v1.0-hybrid gene11626-v1.0-hybrid gene16861-v1.0-hybrid gene21343-v1.0-hybrid gene03527-v1.0-hybrid gene14723-v1.0-hybrid
gene23618-v1.0-hybrid gene07566-v1.0-hybrid gene28163-v1.0-hybrid gene11273-v1.0-hybrid gene09148-v1.0-hybrid gene13692-v1.0-hybrid gene08702-v1.0-hybrid gene28948-v1.0-hybrid gene03074-v1.0-hybrid gene16194-v1.0-hybrid gene12284-v1.0-hybrid gene10293-v1.0-hybrid gene25566-v1.0-hybrid gene06681-v1.0-hybrid gene17862-v1.0-hybrid gene02258-v1.0-hybrid gene18454-v1.0-hybrid gene11396-v1.0-hybrid gene08930-v1.0-hybrid gene09688-v1.0-hybrid gene02691-v1.0-hybrid gene27388-v1.0-hybrid gene17461-v1.0-hybrid gene10112-v1.0-hybrid gene06159-v1.0-hybrid
gene06420-v1.0-hybrid gene14277-v1.0-hybrid gene16341-v1.0-hybrid gene09926-v1.0-hybrid gene13703-v1.0-hybrid gene12002-v1.0-hybrid gene00280-v1.0-hybrid gene03216-v1.0-hybrid gene16491-v1.0-hybrid gene03710-v1.0-hybrid gene23901-v1.0-hybrid gene23274-v1.0-hybrid gene08296-v1.0-hybrid gene25351-v1.0-hybrid gene04448-v1.0-hybrid gene20806-v1.0-hybrid gene04449-v1.0-hybrid gene16269-v1.0-hybrid gene01148-v1.0-hybrid gene06091-v1.0-hybrid gene32128-v1.0-hybrid gene10705-v1.0-hybrid gene00907-v1.0-hybrid gene12011-v1.0-hybrid gene27972-v1.0-hybrid
gene01260-v1.0-hybrid gene15731-v1.0-hybrid gene10996-v1.0-hybrid gene11409-v1.0-hybrid gene03892-v1.0-hybrid gene01933-v1.0-hybrid gene29201-v1.0-hybrid gene03872-v1.0-hybrid gene05743-v1.0-hybrid gene10405-v1.0-hybrid gene17019-v1.0-hybrid gene15650-v1.0-hybrid gene02109-v1.0-hybrid gene03048-v1.0-hybrid gene18403-v1.0-hybrid gene19696-v1.0-hybrid gene00873-v1.0-hybrid gene10166-v1.0-hybrid gene24603-v1.0-hybrid gene12578-v1.0-hybrid gene15770-v1.0-hybrid gene20855-v1.0-hybrid gene27039-v1.0-hybrid gene25402-v1.0-hybrid gene32350-v1.0-hybrid
gene31573-v1.0-hybrid gene23081-v1.0-hybrid gene11008-v1.0-hybrid gene11950-v1.0-hybrid gene12408-v1.0-hybrid gene21813-v1.0-hybrid gene30858-v1.0-hybrid gene11894-v1.0-hybrid gene31785-v1.0-hybrid gene03740-v1.0-hybrid gene08791-v1.0-hybrid gene27390-v1.0-hybrid gene34001-v1.0-hybrid gene06163-v1.0-hybrid gene34533-v1.0-hybrid gene34364-v1.0-hybrid gene02478-v1.0-hybrid gene29477-v1.0-hybrid gene05121-v1.0-hybrid gene20445-v1.0-hybrid gene09625-v1.0-hybrid gene16450-v1.0-hybrid gene11079-v1.0-hybrid gene12432-v1.0-hybrid gene31126-v1.0-hybrid
gene24337-v1.0-hybrid gene11312-v1.0-hybrid gene26944-v1.0-hybrid gene03915-v1.0-hybrid gene15130-v1.0-hybrid gene31900-v1.0-hybrid gene23129-v1.0-hybrid gene20223-v1.0-hybrid gene15373-v1.0-hybrid gene17760-v1.0-hybrid gene04991-v1.0-hybrid gene15452-v1.0-hybrid gene25113-v1.0-hybrid gene00583-v1.0-hybrid gene12409-v1.0-hybrid gene32405-v1.0-hybrid gene01550-v1.0-hybrid gene05776-v1.0-hybrid gene06464-v1.0-hybrid gene08917-v1.0-hybrid gene02372-v1.0-hybrid gene15137-v1.0-hybrid gene34245-v1.0-hybrid gene11410-v1.0-hybrid gene11521-v1.0-hybrid
gene14099-v1.0-hybrid gene33887-v1.0-hybrid gene18111-v1.0-hybrid gene23130-v1.0-hybrid gene35158-v1.0-hybrid gene19407-v1.0-hybrid gene31931-v1.0-hybrid gene31743-v1.0-hybrid gene12304-v1.0-hybrid gene05037-v1.0-hybrid gene22785-v1.0-hybrid gene16717-v1.0-hybrid gene00561-v1.0-hybrid gene20516-v1.0-hybrid gene27923-v1.0-hybrid gene10028-v1.0-hybrid gene03328-v1.0-hybrid gene15152-v1.0-hybrid gene19325-v1.0-hybrid gene15931-v1.0-hybrid gene21853-v1.0-hybrid gene09624-v1.0-hybrid gene21157-v1.0-hybrid gene12005-v1.0-hybrid gene29761-v1.0-hybrid
gene25634-v1.0-hybrid gene18653-v1.0-hybrid gene26993-v1.0-hybrid gene26842-v1.0-hybrid gene10148-v1.0-hybrid gene25609-v1.0-hybrid gene09710-v1.0-hybrid gene32305-v1.0-hybrid gene24312-v1.0-hybrid gene01934-v1.0-hybrid gene22952-v1.0-hybrid gene28162-v1.0-hybrid gene07765-v1.0-hybrid gene29345-v1.0-hybrid gene04260-v1.0-hybrid gene03217-v1.0-hybrid gene18721-v1.0-hybrid gene19730-v1.0-hybrid gene05161-v1.0-hybrid gene30718-v1.0-hybrid gene28076-v1.0-hybrid gene05738-v1.0-hybrid gene34551-v1.0-hybrid gene22818-v1.0-hybrid gene21732-v1.0-hybrid
gene08349-v1.0-hybrid gene26294-v1.0-hybrid gene11460-v1.0-hybrid gene15932-v1.0-hybrid gene04814-v1.0-hybrid gene16469-v1.0-hybrid gene14616-v1.0-hybrid gene10111-v1.0-hybrid gene30442-v1.0-hybrid gene28958-v1.0-hybrid gene18822-v1.0-hybrid gene24946-v1.0-hybrid gene29453-v1.0-hybrid gene29420-v1.0-hybrid gene08792-v1.0-hybrid gene32286-v1.0-hybrid gene16636-v1.0-hybrid gene30693-v1.0-hybrid gene33896-v1.0-hybrid gene23069-v1.0-hybrid gene29142-v1.0-hybrid gene10167-v1.0-hybrid gene26862-v1.0-hybrid gene04905-v1.0-hybrid gene02619-v1.0-hybrid
gene28968-v1.0-hybrid gene03440-v1.0-hybrid gene24028-v1.0-hybrid gene14661-v1.0-hybrid gene30494-v1.0-hybrid gene12913-v1.0-hybrid gene15228-v1.0-hybrid gene35116-v1.0-hybrid gene20712-v1.0-hybrid gene27794-v1.0-hybrid gene21023-v1.0-hybrid gene23597-v1.0-hybrid gene32352-v1.0-hybrid gene34896-v1.0-hybrid gene21518-v1.0-hybrid gene32536-v1.0-hybrid gene27466-v1.0-hybrid gene14719-v1.0-hybrid gene00184-v1.0-hybrid gene34882-v1.0-hybrid gene28044-v1.0-hybrid gene09898-v1.0-hybrid gene11263-v1.0-hybrid gene10356-v1.0-hybrid gene28036-v1.0-hybrid
gene10616-v1.0-hybrid gene09722-v1.0-hybrid gene03805-v1.0-hybrid gene07041-v1.0-hybrid gene19630-v1.0-hybrid gene29023-v1.0-hybrid gene35127-v1.0-hybrid gene34176-v1.0-hybrid gene24882-v1.0-hybrid gene05689-v1.0-hybrid gene24184-v1.0-hybrid gene26136-v1.0-hybrid gene31689-v1.0-hybrid gene22409-v1.0-hybrid gene26511-v1.0-hybrid gene32122-v1.0-hybrid gene28851-v1.0-hybrid gene02561-v1.0-hybrid gene21199-v1.0-hybrid gene19785-v1.0-hybrid gene09021-v1.0-hybrid gene24372-v1.0-hybrid gene05229-v1.0-hybrid gene19311-v1.0-hybrid gene27011-v1.0-hybrid
gene11150-v1.0-hybrid gene16499-v1.0-hybrid gene21024-v1.0-hybrid gene10959-v1.0-hybrid gene08640-v1.0-hybrid gene16899-v1.0-hybrid gene07631-v1.0-hybrid gene30591-v1.0-hybrid gene20086-v1.0-hybrid gene12779-v1.0-hybrid gene28423-v1.0-hybrid gene29780-v1.0-hybrid gene32160-v1.0-hybrid gene12351-v1.0-hybrid gene17729-v1.0-hybrid gene32202-v1.0-hybrid gene11855-v1.0-hybrid gene07962-v1.0-hybrid gene30298-v1.0-hybrid gene12035-v1.0-hybrid gene23279-v1.0-hybrid gene30776-v1.0-hybrid gene03620-v1.0-hybrid gene13568-v1.0-hybrid gene17759-v1.0-hybrid
gene24387-v1.0-hybrid gene23295-v1.0-hybrid gene17396-v1.0-hybrid gene21160-v1.0-hybrid gene27417-v1.0-hybrid gene00171-v1.0-hybrid gene23862-v1.0-hybrid gene08584-v1.0-hybrid gene08477-v1.0-hybrid gene17578-v1.0-hybrid gene24905-v1.0-hybrid gene04254-v1.0-hybrid gene06509-v1.0-hybrid gene12073-v1.0-hybrid gene24668-v1.0-hybrid gene25358-v1.0-hybrid gene22422-v1.0-hybrid gene10579-v1.0-hybrid gene09501-v1.0-hybrid gene03609-v1.0-hybrid gene07827-v1.0-hybrid gene09188-v1.0-hybrid gene20716-v1.0-hybrid gene08222-v1.0-hybrid gene00249-v1.0-hybrid
gene27795-v1.0-hybrid gene10077-v1.0-hybrid gene29472-v1.0-hybrid gene34763-v1.0-hybrid gene27818-v1.0-hybrid gene25394-v1.0-hybrid gene24237-v1.0-hybrid gene28055-v1.0-hybrid gene27740-v1.0-hybrid gene07365-v1.0-hybrid gene07947-v1.0-hybrid gene26604-v1.0-hybrid gene06005-v1.0-hybrid gene20682-v1.0-hybrid gene22501-v1.0-hybrid gene25410-v1.0-hybrid gene34310-v1.0-hybrid gene08931-v1.0-hybrid gene31404-v1.0-hybrid gene06523-v1.0-hybrid gene13619-v1.0-hybrid gene34949-v1.0-hybrid gene23594-v1.0-hybrid gene04820-v1.0-hybrid gene21376-v1.0-hybrid
gene12815-v1.0-hybrid gene28628-v1.0-hybrid gene12865-v1.0-hybrid gene32549-v1.0-hybrid gene29654-v1.0-hybrid gene20696-v1.0-hybrid gene31150-v1.0-hybrid gene12745-v1.0-hybrid gene09696-v1.0-hybrid gene27143-v1.0-hybrid gene17460-v1.0-hybrid gene21366-v1.0-hybrid gene24245-v1.0-hybrid gene16783-v1.0-hybrid gene21022-v1.0-hybrid gene05159-v1.0-hybrid gene24093-v1.0-hybrid gene31380-v1.0-hybrid gene18110-v1.0-hybrid gene28025-v1.0-hybrid gene01680-v1.0-hybrid gene23481-v1.0-hybrid gene31574-v1.0-hybrid gene26194-v1.0-hybrid gene14079-v1.0-hybrid
gene02305-v1.0-hybrid gene17861-v1.0-hybrid gene27397-v1.0-hybrid gene08478-v1.0-hybrid

Regulon: gene08250-v1.0-hybrid targets
